Organism: Actinidia chinensis
Source: MapMan bin assignment (PLAZA 5.0)

Component (3):
Actinidia02331, Actinidia10794, Actinidia26878

Regulator component (2):
Actinidia04215, Actinidia09688

MapMan bin: Protein homeostasis > ubiquitin-proteasome system > ubiquitin-fold protein conjugation > Cullin-based ubiquitylation complexes > CUL4-DDB1 E3 ubiquitin ligase complexes > substrate adaptor activities > COP1-SPA substrate adaptor subcomplex
Identifier: 19.2.2.8.3.4.4
Parent bin: Protein homeostasis > ubiquitin-proteasome system > ubiquitin-fold protein conjugation > Cullin-based ubiquitylation complexes > CUL4-DDB1 E3 ubiquitin ligase complexes > substrate adaptor activities
Child terms with annotated genes: Protein homeostasis > ubiquitin-proteasome system > ubiquitin-fold protein conjugation > Cullin-based ubiquitylation complexes > CUL4-DDB1 E3 ubiquitin ligase complexes > substrate adaptor activities > COP1-SPA substrate adaptor subcomplex > component COP1 (3); Protein homeostasis > ubiquitin-proteasome system > ubiquitin-fold protein conjugation > Cullin-based ubiquitylation complexes > CUL4-DDB1 E3 ubiquitin ligase complexes > substrate adaptor activities > COP1-SPA substrate adaptor subcomplex > regulator component SPA (2)
